Organism: Bos taurus
Category: Physiological
Propagated by homology from PW123496

Summary
Norepinephrine (NE), also called noradrenaline (NA) or noradrenalin, is an organic chemical in the catecholamine family that functions in the brain and body as both a hormone and neurotransmitter. The name "noradrenaline" (from Latin ad, "near", and ren, "kidney") is more commonly used in the United Kingdom, whereas "norepinephrine" (from Ancient Greek ἐπῐ́ (epí), "upon", and νεφρός (nephrós), "kidney") is usually preferred in the United States. "Norepinephrine" is also the international nonproprietary name given to the drug. Regardless of which name is used for the substance itself, parts of the body that produce or are affected by it are referred to as noradrenergic. The general function of norepinephrine is to mobilize the brain and body for action. Norepinephrine release is lowest during sleep, rises during wakefulness, and reaches much higher levels during situations of stress or danger, in the so-called fight-or-flight response. In the brain, norepinephrine increases arousal and alertness, promotes vigilance, enhances formation and retrieval of memory, and focuses attention; it also increases restlessness and anxiety. In the rest of the body, norepinephrine increases heart rate and blood pressure, triggers the release of glucose from energy stores, increases blood flow to skeletal muscle, reduces blood flow to the gastrointestinal system, and inhibits voiding of the bladder and gastrointestinal motility. In the brain, noradrenaline is produced in nuclei that are small yet exert powerful effects on other brain areas. The most important of these nuclei is the locus coeruleus, located in the pons. Outside the brain, norepinephrine is used as a neurotransmitter by sympathetic ganglia located near the spinal cord or in the abdomen, as well as Merkel cells located in the skin. It is also released directly into the bloodstream by the adrenal glands. Regardless of how and where it is released, norepinephrine acts on target cells by binding to and activating adrenergic receptors located on the cell surface. Norepinephrine is a catecholamine and a phenethylamine. Its structure differs from that of epinephrine only in that epinephrine has a methyl group attached to its nitrogen, whereas the methyl group is replaced by a hydrogen atom in norepinephrine. Norepinephrine is synthesized from the amino acid tyrosine by a series of enzymatic steps in the adrenal medulla and postganglionic neurons of the sympathetic nervous system. While the conversion of tyrosine to dopamine occurs predominantly in the cytoplasm, the conversion of dopamine to norepinephrine by dopamine β-monooxygenase occurs predominantly inside neurotransmitter vesicles. In mammals, norepinephrine is rapidly degraded to various metabolites. The initial step in the breakdown can be catalyzed by either of the enzymes monoamine oxidase (mainly monoamine oxidase A) or COMT. From there, the breakdown can proceed by a variety of pathways. The principal end products are either Vanillylmandelic acid or a conjugated form of MHPG, both of which are thought to be biologically inactive and are excreted in the urine.[13]

Proteins
Dopamine beta-hydroxylase (DBH, Q9TVD1); Aromatic-L-amino-acid decarboxylase (DDC, Q0V8S3); Tyrosine 3-monooxygenase (TH, P17289)

Compounds and other labels in the diagram
Ascorbic acid; Calcium; Carbon dioxide; Copper; Dehydroascorbic acid; Dopamine; L-Dopa; L-Tyrosine; Norepinephrine; Oxygen; Pyridoxal 5'-phosphate; Pyrroloquinoline quinone; Water

Reactions among these elements
1. L-Tyrosine => L-Dopa; catalyst: Tyrosine 3-monooxygenase
2. L-Dopa => Dopamine + Carbon dioxide; catalyst: Aromatic-L-amino-acid decarboxylase
3. Dopamine + Ascorbic acid + Oxygen => Norepinephrine + Dehydroascorbic acid + Water; catalyst: Dopamine beta-hydroxylase (DBH)

References
PMID 1127537

Pathway: Norepinephrine Neurological (PW132617)